pyridoxal 5'-phosphate salvage I in Saccharina latissima
Subsystem of 16bestgem Saccharina latissima FEMALE, a genome-scale metabolic model of Saccharina latissima. It holds 6 reactions and 8 genes.

reaction | equation | compartment | EC | gene rule | PMID
PNKIN-RXN: ATP:pyridoxal 5'-phosphotransferase | ATP + pyridoxine → H+ + ADP + pyridoxine 5'-phosphate | cytosol | - | S_latissima_F_contig112_1005_1 | -
PNPOXI-RXN: Pyridoxine 5-phosphate:oxygen oxidoreductase (deaminating) | dioxygen + pyridoxine 5'-phosphate → hydrogen peroxide + pyridoxal 5'-phosphate | cytosol | - | (S_latissima_F_contig337_10062_1) or (S_latissima_F_contig2473_7749_1 and S_latissima_F_contig49_12403_1) or (S_latissima_F_contig1346_2561_1) or (S_latissima_F_contig49_12403_1) or (S_latissima_F_contig2473_7749_1) or (S_latissima_F_contig759_15437_1) | -
PYRAMKIN-RXN: ATP:pyridoxal 5'-phosphotransferase | ATP + pyridoxamine → H+ + ADP + pyridoxamine 5'-phosphate | cytosol | - | S_latissima_F_contig112_1005_1 | -
PMPOXI-RXN: Pyridoxamine-5'-phosphate:oxygen oxidoreductase (deaminating) | dioxygen + H2O + pyridoxamine 5'-phosphate → ammonium + hydrogen peroxide + pyridoxal 5'-phosphate | cytosol | - | (S_latissima_F_contig1346_2561_1) or (S_latissima_F_contig2473_7749_1 and S_latissima_F_contig49_12403_1) or (S_latissima_F_contig337_10062_1) or (S_latissima_F_contig49_12403_1) or (S_latissima_F_contig2473_7749_1) or (S_latissima_F_contig759_15437_1) | -
PYRIDOXINE-4-DEHYDROGENASE-RXN: Pyridoxine:NADP+ 4-oxidoreductase | NADP+ + pyridoxine ⇌ H+ + NADPH + pyridoxal | cytosol | - | (S_latissima_F_contig2160_6608_1) or (S_latissima_F_contig1219_1689_1) | -
PYRIDOXKIN-RXN: ATP:pyridoxal 5'-phosphotransferase | pyridoxal + ATP → pyridoxal 5'-phosphate + H+ + ADP | cytosol | - | S_latissima_F_contig112_1005_1 | -

Genes: S_latissima_F_contig1346_2561_1, S_latissima_F_contig2473_7749_1, S_latissima_F_contig49_12403_1, S_latissima_F_contig337_10062_1, S_latissima_F_contig759_15437_1, S_latissima_F_contig112_1005_1, S_latissima_F_contig2160_6608_1, S_latissima_F_contig1219_1689_1